Glycolysis in Lysinibacillus sinduriensis BLB 1 JCM 15800
Subsystem of EMBL GEMs Lysinibacillus sinduriensis BLB 1 JCM 15800, a genome-scale metabolic model of Lysinibacillus sinduriensis BLB 1 JCM 15800. It holds 3 reactions and 2 genes.
The model file names no subsystems; reactions are grouped by the subsystem or pathway that their identifiers have in BiGG, VMH, KEGG or MetaCyc, so a group may be only a fragment of its pathway.

reaction | equation | compartment | EC | gene rule | PMID
2DHGLCK: Dehydrogluconokinase | ATP + 2 H+ + 2-Dehydro-D-gluconate → ADP + 6-Phospho-2-dehydro-D-gluconate | cytosol | 2.7.1.13 | WP_036197561.1 | -
PGLCNDH: Phosphogluconate 2 dehydrogenase | NADPH + 6-Phospho-2-dehydro-D-gluconate ⇌ 6-Phospho-D-gluconate + 2 H+ + NADP+ | cytosol | 1.1.1.43 | WP_036203918.1 | -
GADktpp | FAD [cytosol] + D-Gluconate [periplasm] ⇌ FADH2 [cytosol] + 2-Dehydro-D-gluconate [periplasm] | several | 1.1.99.3 | - | -